Organism: Chanos chanos. Proteins placed by automatic annotation (unreviewed entries).

Sub-pathway: D-ribose 5-phosphate from beta-D-ribopyranose
Step 2 of 2: ribokinase (EC 2.7.1.15). Genes: rbks (A0A6J2WFI8)
  D-ribose + ATP = D-ribose 5-phosphate + ADP + H(+) [RHEA:13697]

Pathway: D-ribose degradation (carbohydrate metabolism) in Chanos chanos.
